LPS lipid A biosynthesis in Marichromatium purpuratum 984

Class: Bacterial outer membrane biogenesis. Proteins placed by automatic annotation (unreviewed entries).

Member: UDP-N-acetylglucosamine diphosphorylase (EC 2.7.7.23); glucosamine-1-phosphate N-acetyltransferase (EC 2.3.1.157). Genes: glmU (MARPU_00560, W0DZU8)
  N-acetyl-alpha-D-glucosamine 1-phosphate + UTP + H(+) = UDP-N-acetyl-alpha-D-glucosamine + diphosphate [RHEA:13509]
  alpha-D-glucosamine 1-phosphate + acetyl-CoA = N-acetyl-alpha-D-glucosamine 1-phosphate + CoA + H(+) [RHEA:13725]
Member: UDP-3-O-(3-hydroxymyristoyl)glucosamine N-acyltransferase (EC 2.3.1.191). Genes: lpxD (MARPU_04960, W0E2K2)
  a UDP-3-O-[(3R)-3-hydroxyacyl]-alpha-D-glucosamine + a (3R)-hydroxyacyl-[ACP] = a UDP-2-N,3-O-bis[(3R)-3-hydroxyacyl]-alpha-D-glucosamine + holo-[ACP] + H(+) [RHEA:53836]
Member: lipid-A-disaccharide synthase (EC 2.4.1.182). Genes: lpxB (MARPU_04975, W0E262)
  a lipid X + a UDP-2-N,3-O-bis[(3R)-3-hydroxyacyl]-alpha-D-glucosamine = a lipid A disaccharide + UDP + H(+) [RHEA:67828]
